A KEGG organism pathway
Organism: Atlantibacter subterraneus (Prokaryotes > Bacteria > Enterobacteria > Atlantibacter)
The steps and any description are KEGG's general ones. This genome's genes are matched to them by orthology.

## Interactions and regulation (reference wiring, genes placed by orthology)
- NLZ15_13740 [ompF] activates beta-Lactam antibiotics.
- beta-Lactam antibiotics inhibits mrcA, mrdA, NLZ15_03415 [ftsI] and the complex of acrB + acrA + tolC.
- beta-Lactam antibiotics indirectly activates ampG and oppA group (oppA, oppB, oppC, oppF, NLZ15_09890 [oppA], NLZ15_09550 [oppD], NLZ15_11170 [oppD]).
- oppA group indirectly activates nagZ.
- ampG indirectly activates nagZ.
- NLZ15_15090 [ompC] activates beta-Lactam antibiotics.

## Genes
- NLZ15_13740: porin [K09476]
- NLZ15_15090: porin OmpC [K09475]
- ampG (NLZ15_16540): muropeptide MFS transporter AmpG [K08218]
- nagZ (NLZ15_08985): beta-N-acetylhexosaminidase [K01207; EC 3.2.1.52]
- oppA (NLZ15_09535): oligopeptide ABC transporter substrate-binding protein OppA [K15580]
- NLZ15_09890: ABC transporter substrate-binding protein [K15580]
- oppB (NLZ15_09540): oligopeptide ABC transporter permease OppB [K15581]
- oppC (NLZ15_09545): oligopeptide ABC transporter permease OppC [K15582]
- NLZ15_09550: ABC transporter ATP-binding protein [K15583]
- NLZ15_11170: ABC transporter ATP-binding protein [K15583]
- oppF (NLZ15_09555): murein tripeptide/oligopeptide ABC transporter ATP binding protein OppF [K10823]
- acrA (NLZ15_16370): multidrug efflux RND transporter periplasmic adaptor subunit AcrA [K03585]
- acrB (NLZ15_16375): multidrug efflux RND transporter permease subunit AcrB [K18138]
- tolC (NLZ15_18655): outer membrane channel protein TolC [K12340]
- mrcA (NLZ15_01570): peptidoglycan glycosyltransferase/peptidoglycan DD-transpeptidase MrcA [K05366; EC 2.4.99.28, 3.4.16.4]
- mrdA (NLZ15_06860): peptidoglycan DD-transpeptidase MrdA [K05515; EC 3.4.16.4]
- NLZ15_03415: peptidoglycan glycosyltransferase FtsI [K03587; EC 3.4.16.4]
- NLZ15_22630: extended-spectrum class

The pathway described above: beta-Lactam resistance - Atlantibacter subterraneus
KEGG pathway asub01501
Class: Human Diseases > Drug resistance: antimicrobial

The beta-lactam antibiotics are the most widely used group of antibiotics, which exert their effect by interfering with the structural crosslinking of peptidoglycans in bacterial cell walls. Over the past decades, a rapid increase in the number of beta-lactam-resistant clinical isolates is observed. Bacterial resistance to beta-lactam antibiotics can be achieved by any of the following strategies: producing inactivating enzymes called beta-lactamases, altering the beta-lactam targets of penicillin-binding proteins (PBPs), reducing transport of beta-lactams into the periplasmic space via changes in porins, and using the mechanisms for exclusion of beta-lactams by way of efflux pumps. Resistance may result from intrinsic properties of organisms, through gene mutations, and through plasmid- and transposon-specified genes.
